Molybdopterin biosynthesis in Callorhinus ursinus

Class: Cofactor biosynthesis. Proteins placed by automatic annotation (unreviewed entries).

Member: molybdopterin synthase (EC 2.8.1.12). Genes: MOCS2 (A0A3Q7NP32)
  2 [molybdopterin-synthase sulfur-carrier protein]-C-terminal-Gly-aminoethanethioate + cyclic pyranopterin phosphate + H2O = molybdopterin + 2 [molybdopterin-synthase sulfur-carrier protein]-C-terminal Gly-Gly + 2 H(+) [RHEA:26333]
Member: molybdopterin molybdotransferase (EC 2.10.1.1); molybdopterin adenylyltransferase (EC 2.7.7.75). Genes: GPHN (A0A3Q7NVR8)
  adenylyl-molybdopterin + molybdate = Mo-molybdopterin + AMP + H(+) [RHEA:35047]
  molybdopterin + ATP + H(+) = adenylyl-molybdopterin + diphosphate [RHEA:31331]
Member: molybdopterin-synthase adenylyltransferase (EC 2.7.7.80); molybdopterin synthase sulfurtransferase (EC 2.8.1.11). Genes: MOCS3 (A0A3Q7MPZ6)
  [molybdopterin-synthase sulfur-carrier protein]-C-terminal Gly-Gly + ATP + H(+) = [molybdopterin-synthase sulfur-carrier protein]-C-terminal Gly-Gly-AMP + diphosphate [RHEA:43616]
  [molybdopterin-synthase sulfur-carrier protein]-C-terminal Gly-Gly-AMP + S-sulfanyl-L-cysteinyl-[cysteine desulfurase] + AH2 = [molybdopterin-synthase sulfur-carrier protein]-C-terminal-Gly-aminoethanethioate + L-cysteinyl-[cysteine desulfurase] + A + AMP + 2 H(+) [RHEA:48612]
Member: cyclic pyranopterin monophosphate synthase (EC 4.6.1.17); GTP 3',8-cyclase (EC 4.1.99.22). Genes: MOCS1 (A0A3Q7N9B1)
  (8S)-3',8-cyclo-7,8-dihydroguanosine 5'-triphosphate = cyclic pyranopterin phosphate + diphosphate [RHEA:49580]
  GTP + AH2 + S-adenosyl-L-methionine = (8S)-3',8-cyclo-7,8-dihydroguanosine 5'-triphosphate + 5'-deoxyadenosine + L-methionine + A + H(+) [RHEA:49576]
